One subsystem of 699041.3 (emmamglass/ProbioticsAndWomensHealth), a genome-scale metabolic model of Corynebacterium hindlerae: 13 reactions and 15 genes.
The model file names no subsystems; reactions are grouped by the subsystem or pathway that their identifiers have in BiGG, VMH, KEGG or MetaCyc, so a group may be only a fragment of its pathway.
Gene identifiers with a prefix, such as ckn:Calkro_1824, appear to be sequence matches in KEGG and can belong to other species.

1. Molybdenum Cofactor Biosynthesis Protein 1, EC 4.1.99.18
   H2O + GTP => 8-amino-2,12,12-trihydroxy-4,4a,5a,6,9,10,11,11a,12,12a-decahydro-[1,3,2]dioxaphosphinino[4',5':5,6]pyrano[3,2-g]pteridine 2-oxide + PPi + H+  (cytosol)
   Genes: ckn:Calkro_1824 or mtuh:I917_06110

2. Gtp 8,9-Hydrolase, EC 3.5.4.16
   H2O + GTP => Formamidopyrimidine nucleoside triphosphate + H+  (cytosol)
   Genes: cdp:CD241_1896 or lte:JMUB4039_1986

3. Formamidopyrimidine Nucleoside Triphosphate Amidohydrolase, EC 3.5.4.16
   H2O + Formamidopyrimidine nucleoside triphosphate <=> 2,5-Diaminopyrimidine nucleoside triphosphate + Formate + H+  (cytosol)
   Genes: cdp:CD241_1896 or lte:JMUB4039_1986

4. 2,5-Diaminopyrimidine Nucleoside Triphosphate Mutase, EC 3.5.4.16
   2,5-Diaminopyrimidine nucleoside triphosphate <=> 2,5-Diamino-6-(5'-triphosphoryl-3',4'-trihydroxy-2'-oxopentyl)- amino-4-oxopyrimidine  (cytosol)
   Genes: cdp:CD241_1896 or lte:JMUB4039_1986

5. 2-Amino-4-Hydroxy-6-(Erythro-1,2,3-Trihydroxypropyl) Dihydropteridine Triphosphate Hydrolase, EC 3.5.4.16
   2,5-Diamino-6-(5'-triphosphoryl-3',4'-trihydroxy-2'-oxopentyl)- amino-4-oxopyrimidine => H2O + 7,8-Dihydroneopterin 3'-triphosphate  (cytosol)
   Genes: cdp:CD241_1896 or lte:JMUB4039_1986

6. 2-Amino-4-Hydroxy-6-(Erythro-1,2,3-Trihydroxypropyl) Dihydropteridine Triphosphate Phosphohydrolase (Alkaline Optimum), EC 3.1.3.1
   7,8-Dihydroneopterin 3'-triphosphate + 3 H2O => 3 Phosphate + 2 H+ + Dihydroneopterin  (cytosol)
   Genes: cei:CEPID_11800 or llm:llmg_1854

7. Dihydroneopterin Aldolase, EC 4.1.2.25
   Dihydroneopterin <=> Glycolaldehyde + 6-hydroxymethyl dihydropterin  (cytosol)
   Genes: cei:CEPID_10795

8. 2-amino-4-hydroxy-6-hydroxymethyldihydropteridine diphosphokinase, EC 2.7.6.3
   ATP + 6-hydroxymethyl dihydropterin <=> 2-Amino-4-hydroxy-6-hydroxymethyl-7-8-dihydropteridinediphosphate + AMP + 2 H+  (cytosol)
   Genes: cei:CEPID_10790

9. (2-amino-4-hydroxy-7,8-dihydropteridin-6-yl)methyl-diphosphate:4-aminobenzoate 2-amino-4-hydroxydihydropteridine-6-methenyltransferase, EC 2.5.1.15
   ABEE + 2-Amino-4-hydroxy-6-hydroxymethyl-7-8-dihydropteridinediphosphate => PPi + Dihydropteroate  (cytosol)
   Genes: cvt:B843_05330 or ccjz:ccrud_12135

10. 7,8-dihydrofolate synthetase, EC 6.3.2.12, 6.3.2.17
   Dihydropteroate + ATP + L-Glutamate => Dihydrofolate + ADP + Phosphate + H+  (cytosol)
   Genes: cei:CEPID_09715

11. 2-Amino-4-hydroxy-6-hydroxymethyl-7,8-dihydropteridine:4-, EC 2.5.1.15
   ABEE + 6-hydroxymethyl dihydropterin <=> H2O + Dihydropteroate  (cytosol)
   Genes: cvt:B843_05330 or ccjz:ccrud_12135

12. Aminodeoxychorismate Synthase, EC 2.6.1.85
   L-Glutamine + Chorismate <=> L-Glutamate + ADC  (cytosol)
   Genes: rha:RHA1_ro06665 or cei:CEPID_03665 or acry:AC20117_02905

13. Aminodeoxychorismate Lyase, EC 4.1.3.38
   ADC => ABEE + Pyruvate + H+  (cytosol)
   Genes: cei:CEPID_10395

Genes: ckn:Calkro_1824, mtuh:I917_06110, cei:CEPID_10795, cei:CEPID_10395, cei:CEPID_10790, cei:CEPID_11800, llm:llmg_1854, cdp:CD241_1896, lte:JMUB4039_1986, cei:CEPID_09715, cvt:B843_05330, ccjz:ccrud_12135, rha:RHA1_ro06665, cei:CEPID_03665, acry:AC20117_02905

Subsystem: Folate biosynthesis